RNA biosynthesis > RNA polymerase II-dependent transcription > transcription elongation > ELONGATOR transcription elongation complex > component ELP1
Medicago truncatula, MapMan bin assignment (PLAZA 5.0)

Identifier: 15.3.5.2.1
Parent bin: RNA biosynthesis > RNA polymerase II-dependent transcription > transcription elongation > ELONGATOR transcription elongation complex

Genes assigned to this bin (1):
- Medtr1g115300
